Phytohormone action > strigolactone
Petunia axillaris, MapMan bin assignment (PLAZA 5.0)

Identifier: 11.9
Parent bin: Phytohormone action
Child terms with annotated genes: Phytohormone action > strigolactone > biosynthesis (4); Phytohormone action > strigolactone > perception and signal transduction (15)

Phytohormone action > strigolactone > biosynthesis (4):
Peaxi162Scf00227g00714, Peaxi162Scf00327g00049, Peaxi162Scf00377g00829, Peaxi162Scf00386g00313

Phytohormone action > strigolactone > perception and signal transduction (15):
Peaxi162Scf00560g00616, Peaxi162Scf00259g00104, Peaxi162Scf00045g01323, Peaxi162Scf00592g00449, Peaxi162Scf00081g01812, Peaxi162Scf00457g00017, Peaxi162Scf00445g00073, Peaxi162Scf00469g00034, Peaxi162Scf01185g00025, Peaxi162Scf00725g00412, Peaxi162Scf00297g00107, Peaxi162Scf00825g00416, Peaxi162Scf00519g00425, Peaxi162Scf00384g00211, Peaxi162Scf00211g00144
